RNA biosynthesis > transcriptional regulation > transcription factor (CAMTA)
Avicennia marina, MapMan bin assignment (PLAZA 5.0)

Identifier: 15.5.26
Parent bin: RNA biosynthesis > transcriptional regulation

Genes assigned to this bin (6):
- MSTRG.10139
- MSTRG.15714
- MSTRG.21779
- MSTRG.27799
- MSTRG.493
- MSTRG.5268
